UMP biosynthesis via salvage pathway in Facklamia hominis CCUG 36813

Class: Pyrimidine metabolism. Proteins placed by automatic annotation (unreviewed entries).

Sub-pathway: UMP from uracil
Step 1 of 1: uracil phosphoribosyltransferase (EC 2.4.2.9). Genes: upp (HMPREF9706_00062, K1MJI6)
  UMP + diphosphate = 5-phospho-alpha-D-ribose 1-diphosphate + uracil [RHEA:13017]

Sub-pathway: UMP from uridine
Step 1 of 1: uridine/cytidine kinase (EC 2.7.1.48). Genes: udk (HMPREF9706_00118, K1LHI9)
  cytidine + ATP = CMP + ADP + H(+) [RHEA:24674]
  uridine + ATP = UMP + ADP + H(+) [RHEA:16825]
